Pathway: Biosynthesis of siderophore group nonribosomal peptides - Desulfitobacterium hafniense DCB-2
KEGG pathway dhd01053
Organism: Desulfitobacterium hafniense DCB-2 (Prokaryotes > Bacteria > Clostridia > Desulfitobacterium)
The steps and any description are KEGG's general ones. This genome's genes are matched to them by orthology.
Class: Metabolism > Metabolism of terpenoids and polyketides

## Reactions
- Chorismate <=> Isochorismate (R01717, EC 5.4.4.2). Catalysed by menaquinone-specific isochorismate synthase: Dhaf_0469.
- Isochorismate => Salicylate. Isochorismate <=> Salicylate + Pyruvate (R06602, EC 4.2.99.21). Catalysed by salicylate synthetase: Dhaf_3962.

## Other genes on the map
- Dhaf_3965: amino acid adenylation domain protein [K12240; EC 6.2.1.69]
- Dhaf_3967: AMP-dependent synthetase and ligase [K04783; EC 6.3.2.-]
- Dhaf_3966: amino acid adenylation domain protein [K04784]
